Clusters of the STRING functional association network
Organism: Populus trichocarpa

Mixed, incl. LNK family, and Domain in FBox and BRCT domain containing plant proteins: A0A2K1Y765, A0A2K2A3G1, A0A2K2APB8, A0A2K2BRA7, B9GXA9_POPTR
Mixed, incl. Protein DYAD/AMEIOTIC 1, and Pepsin-like domain, plant: POPTR_T012300, A0A2K1WZ35, A0A2K1X3Z6, A0A2K2A499, A0A3N7F903
Mostly uncharacterized, incl. Petal development, and DNA-binding domain: A0A2K1WPB4, A0A2K1WPD6, A0A2K1X4U1, A0A2K1XBG6, A0A2K1XDM5, A0A2K1XDT3, A0A2K1XJ02, A0A2K1XNU7, A0A2K1XU03, A0A2K1XVF1, A0A2K1XYQ3, A0A2K1YF14, A0A2K1YRP7, A0A2K1YS54, A0A2K1YT00, A0A2K1YWX5, A0A2K1ZC98, A0A2K1ZCA6, A0A2K1ZGJ9, A0A2K1ZHY5, A0A2K1ZPQ9, A0A2K1ZT41, A0A2K1ZYI5, A0A2K2A4U1, A0A2K2AG93, A0A2K2AGW0, A0A2K2AH02, A0A2K2AJ34, A0A2K2AP17, A0A2K2BHD3, A0A2K2BZV4, A0A2K2C657, A0A3N7FVM2, A0A3N7G5S3, A0A3N7GTY1, A0A3N7H4A6, A0A3N7HUN2, B9GJP7_POPTR, B9GQZ6_POPTR, POPTR_T146100, B9HBV3_POPTR, B9HFH4_POPTR, B9HML0_POPTR, B9HT74_POPTR, B9I6W0_POPTR, B9I8T2_POPTR, B9IGQ0_POPTR, B9INN2_POPTR, B9MXU5_POPTR, U5FPG5_POPTR, U5FZF7_POPTR
Mostly uncharacterized, incl. DNA-binding domain, and Petal development: A0A2K1WPB4, A0A2K1WPD6, A0A2K1XBG6, A0A2K1XDM5, A0A2K1XDT3, A0A2K1XNU7, A0A2K1XU03, A0A2K1XVF1, A0A2K1XYQ3, A0A2K1YF14, A0A2K1YS54, A0A2K1YT00, A0A2K1YWX5, A0A2K1ZC98, A0A2K1ZGJ9, A0A2K1ZHY5, A0A2K1ZPQ9, A0A2K1ZT41, A0A2K1ZYI5, A0A2K2A4U1, A0A2K2AGW0, A0A2K2AH02, A0A2K2AP17, A0A2K2BZV4, A0A2K2C657, A0A3N7FVM2, A0A3N7G5S3, A0A3N7GTY1, A0A3N7H4A6, A0A3N7HUN2, POPTR_T146100, B9HBV3_POPTR, B9HFH4_POPTR, B9HML0_POPTR, B9HT74_POPTR, B9I6W0_POPTR, B9I8T2_POPTR, B9IGQ0_POPTR, B9INN2_POPTR, B9MXU5_POPTR, U5FPG5_POPTR, U5FZF7_POPTR
Mostly uncharacterized, incl. DNA-binding domain, and Transmembrane protein At5g59350-like: A0A2K1WPB4, A0A2K1WPD6, A0A2K1XDM5, A0A2K1XDT3, A0A2K1XNU7, A0A2K1XVF1, A0A2K1XYQ3, A0A2K1YF14, A0A2K1YS54, A0A2K1YT00, A0A2K1YWX5, A0A2K1ZC98, A0A2K1ZGJ9, A0A2K1ZHY5, A0A2K1ZPQ9, A0A2K1ZYI5, A0A2K2AGW0, A0A2K2AH02, A0A2K2AP17, A0A2K2BZV4, A0A2K2C657, A0A3N7FVM2, A0A3N7G5S3, A0A3N7H4A6, A0A3N7HUN2, POPTR_T146100, B9HBV3_POPTR, B9HFH4_POPTR, B9I6W0_POPTR, B9I8T2_POPTR, B9IGQ0_POPTR, B9INN2_POPTR, U5FZF7_POPTR
Mixed, incl. DNA-binding domain, and Ceramidase activity: A0A2K1XDM5, A0A2K1XDT3, A0A2K1XNU7, A0A2K1YF14, A0A2K1YS54, A0A2K1YT00, A0A2K1YWX5, A0A2K1ZGJ9, A0A2K1ZHY5, A0A2K2AP17, A0A2K2C657, A0A3N7G5S3, A0A3N7H4A6, POPTR_T146100, B9HBV3_POPTR, B9HFH4_POPTR, B9I6W0_POPTR, B9I8T2_POPTR, B9INN2_POPTR
Mixed, incl. DNA-binding domain, and Ceramidase activity: A0A2K1XDT3, A0A2K1XNU7, A0A2K1YF14, A0A2K1YS54, A0A2K1YWX5, A0A2K1ZGJ9, A0A2K1ZHY5, A0A2K2C657, A0A3N7H4A6, POPTR_T146100, B9HBV3_POPTR, B9I6W0_POPTR, B9I8T2_POPTR, B9INN2_POPTR
Mixed, incl. DNA-binding domain, and Protein BRANCHLESS TRICHOME-like: A0A2K1XNU7, A0A2K1YF14, A0A2K1ZHY5, B9I8T2_POPTR, B9INN2_POPTR
Mixed, incl. Protein TRM32-like, and Ceramidase activity: A0A2K1XDT3, A0A2K1YS54, A0A2K1ZGJ9, A0A2K2C657, A0A3N7H4A6
Mixed, incl. DNA-binding domain, and VQ motif-containing protein 15/22: A0A2K1XDM5, A0A2K1YT00, A0A2K2AP17, A0A3N7G5S3, B9HFH4_POPTR
Mixed, incl. Transmembrane protein At5g59350-like, and Myosin-binding protein: A0A2K1WPB4, A0A2K1WPD6, A0A2K1XVF1, A0A2K1ZC98, A0A2K1ZPQ9, A0A2K1ZYI5, A0A2K2AGW0, A0A2K2AH02, A0A2K2BZV4, A0A3N7FVM2, A0A3N7HUN2, B9IGQ0_POPTR, U5FZF7_POPTR
Mixed, incl. Transmembrane protein At5g59350-like, and Myosin-binding protein: A0A2K1WPB4, A0A2K1XVF1, A0A2K1ZC98, A0A2K1ZYI5, A0A2K2AGW0, A0A3N7HUN2, B9IGQ0_POPTR
Mixed, incl. Zinc finger protein GIS/GIS2/ZFP8, and Plant specific eukaryotic initiation factor 4B: A0A2K1XBG6, A0A2K1XU03, A0A3N7GTY1, B9HT74_POPTR, B9MXU5_POPTR, U5FPG5_POPTR
Mixed, incl. Myb family transcription factor MPH1/MOF1, and Dof zinc finger protein: A0A2K1XJ02, A0A2K1YRP7, A0A2K1ZCA6, A0A2K2AJ34, A0A2K2BHD3, B9GJP7_POPTR
Mostly uncharacterized, incl. Probable zinc-ribbon domain, and CYC/TB1, R domain: A0A2K1X9M7, A0A2K1XN23, A0A2K1XP65, A0A2K1XR63, A0A2K1XT12, A0A2K1XTJ9, A0A2K1YGJ7, A0A2K1YHA5, A0A2K1ZVW1, A0A2K2A9S8, A0A2K2ACF4, A0A2K2AI82, A0A2K2AQF7, A0A2K2AQZ4, A0A2K2B1H6, A0A2K2BV27, A0A2K2C2S1, A0A3N7EE22, A0A3N7EPU8, A0A3N7EZR9, A0A3N7FCZ8, A0A3N7FG30, A0A3N7FV40, A0A3N7HSW4, A0A3N7I2C3, B9GRW5_POPTR, B9H1P9_POPTR, B9H2A9_POPTR, B9H536_POPTR, B9HS81_POPTR, B9IBL6_POPTR, B9IEN4_POPTR, U5GPJ2_POPTR
Mostly uncharacterized, incl. Probable zinc-ribbon domain, and CYC/TB1, R domain: A0A2K1X9M7, A0A2K1XR63, A0A2K1XT12, A0A2K1XTJ9, A0A2K1YGJ7, A0A2K1YHA5, A0A2K1ZVW1, A0A2K2ACF4, A0A2K2AI82, A0A2K2AQF7, A0A2K2B1H6, A0A2K2BV27, A0A3N7EE22, A0A3N7EPU8, A0A3N7EZR9, A0A3N7FG30, A0A3N7FV40, B9H1P9_POPTR, B9H2A9_POPTR, B9H536_POPTR, B9HS81_POPTR, B9IBL6_POPTR, B9IEN4_POPTR, U5GPJ2_POPTR
Mixed, incl. CYC/TB1, R domain, and Myosin-binding protein: A0A2K1X9M7, A0A2K1YGJ7, A0A2K1YHA5, A0A2K1ZVW1, A0A2K2ACF4, A0A2K2AI82, A0A3N7EE22, A0A3N7EPU8, A0A3N7EZR9, A0A3N7FG30, A0A3N7FV40, B9H2A9_POPTR, B9H536_POPTR, B9HS81_POPTR, B9IBL6_POPTR, B9IEN4_POPTR, U5GPJ2_POPTR
Mixed, incl. CYC/TB1, R domain, and Myosin-binding protein: A0A2K1X9M7, A0A2K1YGJ7, A0A2K1YHA5, A0A2K1ZVW1, A0A2K2ACF4, A0A3N7EE22, A0A3N7EPU8, A0A3N7EZR9, A0A3N7FV40, B9H2A9_POPTR, B9HS81_POPTR, U5GPJ2_POPTR
Mixed, incl. Probable zinc-ribbon domain, and CYC/TB1, R domain: A0A2K1X9M7, A0A2K1YHA5, A0A2K2ACF4, A0A3N7EE22, A0A3N7EZR9, A0A3N7FV40, B9HS81_POPTR
Mixed, incl. CYC/TB1, R domain, and Myosin-binding protein: A0A2K1YGJ7, A0A2K1ZVW1, A0A3N7EPU8, B9H2A9_POPTR, U5GPJ2_POPTR
Mixed, incl. GTP binding domain, and SpoU rRNA Methylase family: A0A2K1WTA6, A0A2K1XZ39, A0A2K1Y0N4, A0A2K1YYB7, A0A2K1Z5E4, A0A2K1ZL73, A0A2K1ZM08, A0A2K2A3D8, A0A2K2A7J9, A0A2K2ABW7, A0A2K2AGX3, A0A2K2ANN7, A0A2K2ATG7, A0A2K2AZ15, A0A2K2BCJ8, A0A2K2BXY5, A0A2K2C2Q5, A0A3N7EGD4, A0A3N7EIQ9, POPTR_T181700, A0A3N7FR80, A0A3N7FWX9, A0A3N7FZP2, A0A3N7G0M6, A0A3N7G0P7, A0A3N7G1R3, A0A3N7GBF2, A0A3N7GHI0, A9PAZ0_POPTR, B9H0M6_POPTR, B9H2Z0_POPTR, B9H455_POPTR, B9H9S8_POPTR, B9HFZ3_POPTR, B9HIN9_POPTR, B9HJ38_POPTR, B9HLN2_POPTR, B9HNL8_POPTR, B9HWH1_POPTR, B9HY69_POPTR, B9IKN4_POPTR, B9N6C9_POPTR, B9N952_POPTR, U5GG73_POPTR, U5GNI7_POPTR
Mixed, incl. PWWP domain containing protein PWWP2-like, and Protein of unknown function DUF688: A0A2K1XR63, A0A2K2AQF7, A0A2K2B1H6, A0A2K2BV27, B9H1P9_POPTR
Mixed, incl. RNA pseudouridylate synthase, and SpoU rRNA Methylase family: A0A2K1WTA6, A0A2K1XZ39, A0A2K1Y0N4, A0A2K1YYB7, A0A2K1Z5E4, A0A2K1ZL73, A0A2K2A3D8, A0A2K2A7J9, A0A2K2ABW7, A0A2K2AGX3, A0A2K2ANN7, A0A2K2ATG7, A0A2K2AZ15, A0A2K2BXY5, A0A2K2C2Q5, A0A3N7EGD4, POPTR_T181700, A0A3N7FR80, A0A3N7FWX9, A0A3N7G0M6, A0A3N7G0P7, A0A3N7GBF2, A0A3N7GHI0, A9PAZ0_POPTR, B9H455_POPTR, B9H9S8_POPTR, B9HFZ3_POPTR, B9HIN9_POPTR, B9HLN2_POPTR, B9IKN4_POPTR, B9N6C9_POPTR, B9N952_POPTR, U5GNI7_POPTR
Mixed, incl. Protein TRM32-like, and Protein of unknown function DUF789: A0A2K2A9S8, A0A2K2AQZ4, A0A2K2C2S1, A0A3N7HSW4, B9GRW5_POPTR
Mixed, incl. Carpel morphogenesis, and Rejection of pollen from other species: A0A2K1XHN2, A0A2K1Y906, A0A2K1ZBX0, A0A2K1ZJY4, A0A2K2A069, A0A2K2AH47, A0A2K2BHE6, A0A2K2BNX2, A0A2K2C088, A0A2K2C0C5, A0A2K2CD61, A0A2K2CD70, A0A3N7FXR7, A9P8R5_POPTR, A9P9B5_POPTR, B9GNH4_POPTR, B9HH49_POPTR, B9HTY9_POPTR, B9IA34_POPTR, B9N091_POPTR, U5GCW9_POPTR
Mixed, incl. DNA-binding domain, and Rejection of pollen from other species: A0A2K2A069, A0A2K2BHE6, A0A2K2BNX2, A0A2K2CD70, A0A3N7FXR7, A9P8R5_POPTR, A9P9B5_POPTR, B9HH49_POPTR, B9HTY9_POPTR, B9IA34_POPTR, U5GCW9_POPTR
Mixed, incl. DNA-binding domain, and Growth-regulating factor: A0A2K2A069, A0A2K2BHE6, A0A2K2BNX2, A9P9B5_POPTR, B9HTY9_POPTR, B9IA34_POPTR
Mixed, incl. RNA pseudouridylate synthase, and SpoU rRNA Methylase family: A0A2K1WTA6, A0A2K1XZ39, A0A2K1Y0N4, A0A2K1YYB7, A0A2K1Z5E4, A0A2K2A3D8, A0A2K2A7J9, A0A2K2ABW7, A0A2K2AGX3, A0A2K2ANN7, A0A2K2ATG7, A0A2K2AZ15, A0A2K2BXY5, A0A3N7EGD4, A0A3N7FR80, A0A3N7FWX9, A0A3N7G0M6, A0A3N7G0P7, A0A3N7GBF2, A9PAZ0_POPTR, B9H455_POPTR, B9H9S8_POPTR, B9HFZ3_POPTR, B9HIN9_POPTR, B9HLN2_POPTR, B9IKN4_POPTR, B9N6C9_POPTR, U5GNI7_POPTR
Mixed, incl. Carpel morphogenesis, and Transcription factor IND-like: A0A2K1XHN2, A0A2K1ZBX0, A0A2K1ZJY4, A0A2K2C088, B9N091_POPTR
Mostly uncharacterized, incl. SRC2/BAP, C2 domain, and Transcription factor AIB/MYC-like: POPTR_T146600, A0A2K1Y411, A0A2K1Y8U0, A0A2K1YGN9, A0A2K1YU04, A0A2K1Z4F7, A0A2K1ZCQ2, A0A2K1ZFJ7, A0A2K1ZJ85, A0A2K1ZX74, A0A2K2AL34, A0A2K2AVE8, A0A2K2AXL7, A0A2K2B6K0, A0A2K2B7Z2, A0A2K2BCU2, A0A2K2C7D3, A0A3N7G127, A9PIJ3_POPTR, B9GR68_POPTR, B9GZD1_POPTR, B9H6R4_POPTR, B9HQU1_POPTR, B9HW56_POPTR, B9IC91_POPTR, B9N0J6_POPTR, U5GS92_POPTR
Mixed, incl. Transcription factor AIB/MYC-like, and CO/COL/TOC1, conserved site: A0A2K1Y8U0, A0A2K1YU04, A0A2K1ZFJ7, A0A2K1ZJ85, A0A2K2AXL7, A0A2K2B6K0, A0A2K2C7D3, A0A3N7G127, A9PIJ3_POPTR, B9GR68_POPTR, U5GS92_POPTR
Transcription factor AIB/MYC-like, and CO/COL/TOC1, conserved site: A0A2K1Y8U0, A0A2K2B6K0, A0A3N7G127, A9PIJ3_POPTR, B9GR68_POPTR, U5GS92_POPTR
Mixed, incl. SpoU rRNA Methylase family, and RNA pseudouridylate synthase: A0A2K1WTA6, A0A2K1XZ39, A0A2K1Y0N4, A0A2K1Z5E4, A0A2K2A7J9, A0A2K2ABW7, A0A2K2AGX3, A0A2K2ATG7, A0A2K2AZ15, A0A2K2BXY5, A0A3N7FR80, A0A3N7FWX9, A0A3N7GBF2, A9PAZ0_POPTR, B9H455_POPTR, B9H9S8_POPTR, B9HFZ3_POPTR, B9HIN9_POPTR, B9HLN2_POPTR, B9IKN4_POPTR, B9N6C9_POPTR, U5GNI7_POPTR
Mixed, incl. FR47-like protein, and Protein WVD2-like 7: A0A2K1YU04, A0A2K1ZFJ7, A0A2K1ZJ85, A0A2K2AXL7, A0A2K2C7D3
Mostly uncharacterized, incl. Carpel morphogenesis, and Ceramidase activity: POPTR_T146600, A0A2K1YGN9, A0A2K1ZCQ2, A0A2K1ZX74, A0A2K2AL34, A0A2K2AVE8, A0A2K2B7Z2, A0A2K2BCU2, B9GZD1_POPTR, B9H6R4_POPTR, B9HQU1_POPTR, B9HW56_POPTR
Mixed, incl. Ceramidase activity, and Protein of unknown function (DUF1685): A0A2K1YGN9, A0A2K1ZCQ2, A0A2K2AL34, A0A2K2B7Z2, B9GZD1_POPTR
Mixed, incl. Carpel morphogenesis, and Ion influx/efflux at host-pathogen interface: POPTR_T146600, A0A2K2BCU2, B9H6R4_POPTR, B9HQU1_POPTR, B9HW56_POPTR
Mixed, incl. SpoU rRNA Methylase family, and RNA pseudouridylate synthase: A0A2K1XZ39, A0A2K1Y0N4, A0A2K1Z5E4, A0A2K2A7J9, A0A2K2ABW7, A0A2K2AGX3, A0A2K2ATG7, A0A2K2AZ15, A0A2K2BXY5, A0A3N7FR80, A0A3N7FWX9, B9H455_POPTR, B9H9S8_POPTR, B9HIN9_POPTR, B9N6C9_POPTR, U5GNI7_POPTR
Regulation of exocyst localization, and WEB family: A0A2K2A403, A0A2K2ACR2, A0A3N7F043, B9H214_POPTR, B9HF67_POPTR, U5GG24_POPTR
Mostly uncharacterized, incl. Transcription factor LHW-like, and Protein WVD2-like 7: A0A2K1X3N2, A0A2K1XZK3, A0A2K1Y5V2, A0A2K1YXU9, A0A2K1Z299, A0A2K1ZLZ8, A0A2K1ZZ96, A0A2K2B574, A0A2K2B6P8, A0A2K2B755, A0A2K2BFX3, A0A2K2BND6, A0A2K2BTM8, A0A3N7EE87, A0A3N7F546, A0A3N7FW80, A0A3N7FWD8, A0A3N7G8S1, A0A3N7G9C7, B9GJM2_POPTR, B9GUW9_POPTR, B9GVJ1_POPTR, B9GWE5_POPTR, B9H9E3_POPTR, B9HQD0_POPTR, B9HQP7_POPTR, B9I0X7_POPTR, B9IAB6_POPTR, B9IAD1_POPTR, B9IAL1_POPTR, B9IBM4_POPTR, B9II56_POPTR, B9IK58_POPTR, U5FU05_POPTR, U5FWH5_POPTR, U5GAH0_POPTR, U5GC76_POPTR, U5GK03_POPTR, U5GP92_POPTR
